Pathway: Lipoic acid metabolism - Microcystis sp. MC19
KEGG pathway miq00785
Organism: Microcystis sp. MC19 (Prokaryotes > Bacteria > Cyanobacteriota > Microcystis)
Projected from a reference pathway through KEGG orthologs, so not all of it need apply to this organism.
Only part of this genome's gene assignments is listed here.
Class: Metabolism > Metabolism of cofactors and vitamins

[Pyruvate oxidation, pyruvate => acetyl-CoA (module M00307, complete in this genome)]
1. Pyruvate + Thiamin diphosphate => 2-(alpha-Hydroxyethyl)thiamine diphosphate. Pyruvate + Thiamin diphosphate <=> 2-(alpha-Hydroxyethyl)thiamine diphosphate + CO2 (R00014, EC 1.2.4.1). Catalysed by pyruvate dehydrogenase E1 component subunit alpha: B5D77_03540; pyruvate dehydrogenase E1 component subunit beta: B5D77_20210.
2. 2-(alpha-Hydroxyethyl)thiamine diphosphate + Enzyme N6-(lipoyl)lysine <=> [Dihydrolipoyllysine-residue acetyltransferase] S-acetyldihydrolipoyllysine + Thiamin diphosphate (R03270, EC 1.2.4.1). Catalysed by pyruvate dehydrogenase E1 component subunit alpha: B5D77_03540; pyruvate dehydrogenase E1 component subunit beta: B5D77_20210.
3. [Dihydrolipoyllysine-residue acetyltransferase] S-acetyldihydrolipoyllysine => Acetyl-CoA + Enzyme N6-(dihydrolipoyl)lysine. Acetyl-CoA + Enzyme N6-(dihydrolipoyl)lysine <=> CoA + [Dihydrolipoyllysine-residue acetyltransferase] S-acetyldihydrolipoyllysine (R02569, EC 2.3.1.12). Catalysed by pyruvate dehydrogenase E2 component (dihydrolipoyllysine-residue acetyltransferase): B5D77_23595.
  Alternative to steps 1-3: Pyruvate => Acetyl-CoA. Pyruvate + CoA + NAD+ <=> Acetyl-CoA + CO2 + NADH + H+ (R00209, EC 1.2.1.104). Catalysed by pyruvate dehydrogenase E1 component subunit alpha: B5D77_03540; pyruvate dehydrogenase E1 component subunit beta: B5D77_20210; dihydrolipoyl dehydrogenase: B5D77_11100; pyruvate dehydrogenase E2 component (dihydrolipoyllysine-residue acetyltransferase): B5D77_23595. Alternatively: 2 Reduced ferredoxin + Acetyl-CoA + CO2 + 2 H+ <=> 2 Oxidized ferredoxin + Pyruvate + CoA (R01196, EC 1.2.7.1). Catalysed by pyruvate-ferredoxin/flavodoxin oxidoreductase: B5D77_24725. Alternatively: Pyruvate + CoA + Oxidized flavodoxin <=> Acetyl-CoA + CO2 + Reduced flavodoxin (R10866, EC 1.2.8.1). Catalysed by pyruvate-ferredoxin/flavodoxin oxidoreductase: B5D77_24725.
4. Enzyme N6-(dihydrolipoyl)lysine <=> Enzyme N6-(lipoyl)lysine. Enzyme N6-(dihydrolipoyl)lysine + NAD+ <=> Enzyme N6-(lipoyl)lysine + NADH + H+ (R07618, EC 1.8.1.4). Catalysed by dihydrolipoyl dehydrogenase: B5D77_11100.

[Lipoic acid biosynthesis, plants and bacteria, octanoyl-ACP => dihydrolipoyl-E2/H (module M00881, complete in this genome)]
1. Octanoyl-[acp] => [Lipoyl-carrier protein E2]-N6-octanoyl-L-lysine. Octanoyl-[acp] + Lipoyl-carrier protein E2 <=> [Lipoyl-carrier protein E2]-N6-octanoyl-L-lysine + Acyl-carrier protein (R12427, EC 2.3.1.181). Catalysed by lipoyl(octanoyl) transferase: B5D77_16525.
2. [Lipoyl-carrier protein E2]-N6-octanoyl-L-lysine => Enzyme N6-(dihydrolipoyl)lysine. [Lipoyl-carrier protein E2]-N6-octanoyl-L-lysine + [Fe-S] cluster scaffold protein carrying a [4Fe-4S]2+ cluster + 2 S-Adenosyl-L-methionine + 2 Reduced [2Fe-2S] ferredoxin + 8 H+ <=> Enzyme N6-(dihydrolipoyl)lysine + [Fe-S] cluster scaffold protein + 2 Hydrogen sulfide + 4 Fe2+ + 2 L-Methionine + 2 5'-Deoxyadenosine + 2 Oxidized [2Fe-2S] ferredoxin (R12423, EC 2.8.1.8). Catalysed by lipoyl synthase: B5D77_22050.
3. From the substrate of step 1: Octanoyl-[acp] => [Glycine cleavage system H]-N6-octanoyl-L-lysine. Octanoyl-[acp] + Glycine cleavage system H <=> [Glycine cleavage system H]-N6-octanoyl-L-lysine + Acyl-carrier protein (R12428, EC 2.3.1.181). Catalysed by lipoyl(octanoyl) transferase: B5D77_16525.
4. [Glycine cleavage system H]-N6-octanoyl-L-lysine => Dihydrolipoylprotein. [Glycine cleavage system H]-N6-octanoyl-L-lysine + [Fe-S] cluster scaffold protein carrying a [4Fe-4S]2+ cluster + 2 S-Adenosyl-L-methionine + 2 Reduced [2Fe-2S] ferredoxin + 8 H+ <=> Dihydrolipoylprotein + [Fe-S] cluster scaffold protein + 2 Hydrogen sulfide + 4 Fe2+ + 2 L-Methionine + 2 5'-Deoxyadenosine + 2 Oxidized [2Fe-2S] ferredoxin (R12424, EC 2.8.1.8). Catalysed by lipoyl synthase: B5D77_22050.

[Glycine cleavage system (module M00621, partly present)]
1. Glycine + Lipoylprotein <=> [Protein]-S8-aminomethyldihydrolipoyllysine + CO2 (R03425, EC 1.4.4.2). Catalysed by glycine cleavage system P protein (glycine dehydrogenase): B5D77_10885.
2. [Protein]-S8-aminomethyldihydrolipoyllysine + Tetrahydrofolate <=> Dihydrolipoylprotein + 5,10-Methylenetetrahydrofolate + Ammonia. Reaction R04125.
3. Dihydrolipoylprotein <=> Lipoylprotein. Dihydrolipoylprotein + NAD+ <=> Lipoylprotein + NADH + H+ (R03815, EC 1.8.1.4). Catalysed by dihydrolipoyl dehydrogenase: B5D77_11100.
4. From the substrate of step 2: Glycine + Tetrahydrofolate => Ammonia + 5,10-Methylenetetrahydrofolate. Glycine + Tetrahydrofolate + NAD+ <=> 5,10-Methylenetetrahydrofolate + Ammonia + CO2 + NADH + H+ (R01221, EC 1.4.1.27). Catalysed by glycine cleavage system P protein (glycine dehydrogenase): B5D77_10885; dihydrolipoyl dehydrogenase: B5D77_11100.

[Further reactions]
  (R)-Lipoate => Lipoyl-AMP. ATP + (R)-Lipoate <=> Diphosphate + Lipoyl-AMP (R07770, EC 6.3.1.20). Catalysed by lipoate---protein ligase: B5D77_05025.
  Octanoic acid => [Lipoyl-carrier protein E2]-N6-octanoyl-L-lysine. ATP + Octanoic acid + Lipoyl-carrier protein E2 <=> [Lipoyl-carrier protein E2]-N6-octanoyl-L-lysine + AMP + Diphosphate (R12429, EC 6.3.1.20). Catalysed by lipoate---protein ligase: B5D77_05025.
  (R)-Lipoate => Lipoylprotein. ATP + (R)-Lipoate + Glycine cleavage system H <=> Lipoylprotein + AMP + Diphosphate (R12433, EC 6.3.1.20). Catalysed by lipoate---protein ligase: B5D77_05025.
  Dihydrolipoate => Dihydrolipoyl-AMP. ATP + Dihydrolipoate <=> Dihydrolipoyl-AMP + Diphosphate (R12434). Catalysed by lipoate---protein ligase: B5D77_05025.
  (R)-Lipoate => Enzyme N6-(lipoyl)lysine. ATP + (R)-Lipoate + Lipoyl-carrier protein E2 <=> Enzyme N6-(lipoyl)lysine + AMP + Diphosphate (R12449, EC 6.3.1.20). Catalysed by lipoate---protein ligase: B5D77_05025.

[Modules complete in this genome]
  Pyruvate oxidation, pyruvate => acetyl-CoA (M00307)
  Lipoic acid biosynthesis, plants and bacteria, octanoyl-ACP => dihydrolipoyl-E2/H (M00881)
